MapMan bin: Photosynthesis > photophosphorylation > photosystem II > photosynthetic acclimation > acclimation factor activities > light-responsive regulatory protein (SEP)
Species: Ceratophyllum demersum
Database: MapMan bin assignment (PLAZA 5.0)
Identifier: 1.1.1.5.5.3
Parent bin: Photosynthesis > photophosphorylation > photosystem II > photosynthetic acclimation > acclimation factor activities

Genes assigned to this bin (6):
CDE02G3908, CDE08G1171, CDE05G2983, CDE02G2992, CDE02G2484, CDE02G4368
